Prephenate biosynthesis in Nocardia veterana

Class: Metabolic intermediate biosynthesis. Proteins placed by automatic annotation (unreviewed entries).

Other members. Genes: aroQ (HGA07_07695, A0A7X6RHG6)
